# Exopolysaccharide biosynthesis - Streptomyces dengpaensis
KEGG pathway sdx00543
Organism: Streptomyces dengpaensis (Prokaryotes > Bacteria > Actinomycetota > Streptomyces)
Derived from the reference map by orthology, which does not show that the pathway is active here.
Class: Metabolism > Glycan biosynthesis and metabolism

Extracellular polysaccharides or exopolysaccharides (EPS) are diverse macromolecules synthesized by microorganisms and secreted into the surrounding environment. Major parts of biofilms for bacterial communities are formed by exopolysaccharides, such as colonic acid, alginate, Psl polysaccharide, poly-N-acetyl-glucosamine and vibrio polysaccharide. Other examples of EPSs include amylovoran and stewartan in plant-pathogenic bacteria, as well as industrially used xanthan.

## Genes
* C4B68_12475: undecaprenyl/decaprenyl-phosphate alpha-N-acetylglucosaminyl 1-phosphate transferase [K02851; EC 2.7.8.33, 2.7.8.35]
* C4B68_18740: undecaprenyl/decaprenyl-phosphate alpha-N-acetylglucosaminyl 1-phosphate transferase [K02851; EC 2.7.8.33, 2.7.8.35]
* C4B68_26225: hypothetical protein [K13665]
